Organism: Zea mays
Source: MapMan bin assignment (PLAZA 5.0)

Neutral (1):
LOC100279713

Alkaline (2):
- LOC100273078 (Alkaline phytoceramidase (aPHC))
- LOC100273412 (Alkaline phytoceramidase (aPHC))

Alkaline (1):
- LOC103649598 (transmembrane protein)

MapMan bin: Lipid metabolism > lipid degradation > sphingolipid degradation > ceramidase activities
Identifier: 5.7.5.2
Parent bin: Lipid metabolism > lipid degradation > sphingolipid degradation
Child terms with annotated genes: Lipid metabolism > lipid degradation > sphingolipid degradation > ceramidase activities > neutral ceramidase (NCER) (1); Lipid metabolism > lipid degradation > sphingolipid degradation > ceramidase activities > alkaline ceramidase (ACER) (2); Lipid metabolism > lipid degradation > sphingolipid degradation > ceramidase activities > alkaline ceramidase (TOD1) (1)
